MapMan bin: Nutrient uptake > metal homeostasis > iron > iron storage > iron transporter (VIT)
Species: Calamus simplicifolius
Database: MapMan bin assignment (PLAZA 5.0)
Identifier: 25.4.2.4.3
Parent bin: Nutrient uptake > metal homeostasis > iron > iron storage

Genes assigned to this bin (1):
- CALSI_Maker00022815
